Neomycin, kanamycin and gentamicin biosynthesis - Geospiza fortis (medium ground-finch)
KEGG pathway gfr00524
Organism: Geospiza fortis (medium ground-finch) (Eukaryotes > Animals > Birds > Passeriformes)
Genes are placed on KEGG's reference pathway by orthology. The organism may not use every step.
Class: Metabolism > Biosynthesis of other secondary metabolites

Reactions:
  D-Glucose => D-Glucose 6-phosphate. ATP + D-Glucose <=> ADP + D-Glucose 6-phosphate (R00299, EC 2.7.1.1, 2.7.1.2). Catalysed by hexokinase: HK1 (102031971), HKDC1 (102032137), HK2 (102042831), HK3 (102044178); glucokinase: GCK (102040748).
